Organism: Methanococcus maripaludis S2, genome GCF_000011585.1 (Euryarchaeota); 3 of 10 orthologous groups of one pathway present.

- ThrA, Homoserine dehydrogenase (COG0460; EC 1.1.1.3): MMP_RS08765 (WP_011171646.1, 337 aa)
- MetE, Methionine synthase II (cobalamin-independent) (COG0620; EC 2.1.1.14): MMP_RS02140 (WP_011170345.1, 312 aa)
- MetK2, Archaeal S-adenosylmethionine synthetase (COG1812; EC 2.5.1.6): MMP_RS08425 (WP_011171584.1, 405 aa)
Not found in this genome: MetA (COG1897), MetC (COG0626), MET2 (COG2021), MET17 (COG2873), MetH1 (COG0646), MetH2 (COG1410), MetK (COG0192)

Pathway or system: Methionine biosynthesis.
